Organism: Helicobacter felis ATCC 49179. Proteins placed by automatic annotation (unreviewed entries).

Sub-pathway: L-seryl-tRNA(Sec) from L-serine and tRNA(Sec)
Step 1 of 1: serine--tRNA ligase (EC 6.1.1.11). Genes: serS (Hfelis_02160, E7AD35)
  tRNA(Ser) + L-serine + ATP = L-seryl-tRNA(Ser) + AMP + diphosphate + H(+) [RHEA:12292]
  tRNA(Sec) + L-serine + ATP = L-seryl-tRNA(Sec) + AMP + diphosphate + H(+) [RHEA:42580]

Pathway: selenocysteinyl-tRNA(Sec) biosynthesis (aminoacyl-trna biosynthesis) in Helicobacter felis ATCC 49179.
